L-proline biosynthesis in Streptomyces ficellus

Class: Amino-acid biosynthesis. Proteins placed by automatic annotation (unreviewed entries).

Sub-pathway: L-glutamate 5-semialdehyde from L-glutamate
Step 1 of 2: glutamate 5-kinase (EC 2.7.2.11). Genes: proB (EIZ62_22330, A0A6I6FSU4)
  L-glutamate + ATP = L-glutamyl 5-phosphate + ADP [RHEA:14877]
Step 2 of 2: glutamate-5-semialdehyde dehydrogenase (EC 1.2.1.41). Genes: proA (EIZ62_22340, A0A6I6FSK4)
  L-glutamate 5-semialdehyde + phosphate + NADP(+) = L-glutamyl 5-phosphate + NADPH + H(+) [RHEA:19541]

Sub-pathway: L-proline from L-glutamate 5-semialdehyde
Step 1 of 1: pyrroline-5-carboxylate reductase (EC 1.5.1.2). Genes: proC (EIZ62_13950, A0A6I6FRD3)
  L-proline + NAD(+) = (S)-1-pyrroline-5-carboxylate + NADH + 2 H(+) [RHEA:14105]
  L-proline + NADP(+) = (S)-1-pyrroline-5-carboxylate + NADPH + 2 H(+) [RHEA:14109]

Not placed at a step:
Other members. Genes: rocD (EIZ62_06060, A0A1W5T2G1), rocD (EIZ62_12350, A0A6I6F7K0)
